Organism: endosymbiont of unidentified scaly snail isolate Monju, genome GCF_000801295.1 (Gammaproteobacteria); 1 of 4 orthologous groups of one pathway present.

- FhaC, Two-partner (type Vb) secretion system  protein, HlyB/FhaC/ShlB/HecB family (COG2831): EBS_RS09110 (WP_043108362.1, 95 aa), EBS_RS09115 (WP_043108363.1, 326 aa)
Not found in this genome: TamB (COG2911), Hia (COG5295), EstA (COG5571)

Pathway or system: Type V secretion system.
